Fatty acid biosynthesis in Sphenodon punctatus

Class: Lipid metabolism. Proteins placed by automatic annotation (unreviewed entries).

Member: 3-hydroxyacyl-[acyl-carrier-protein] dehydratase (EC 4.2.1.59); 3-oxoacyl-[acyl-carrier-protein] reductase (EC 1.1.1.100); beta-ketoacyl-[acyl-carrier-protein] synthase I (EC 2.3.1.41); [acyl-carrier-protein] S-malonyltransferase (EC 2.3.1.39); enoyl-[acyl-carrier-protein] reductase (NADPH, Re-specific) (EC 1.3.1.39); enoyl-[acyl-carrier-protein] reductase (EC 1.3.1.104); oleoyl-[acyl-carrier-protein] hydrolase (EC 3.1.2.14); [acyl-carrier-protein] S-acetyltransferase (EC 2.3.1.38). Genes: ENSSPUG00000006729.1 (A0A8D0GNS8)
  a (3R)-hydroxyacyl-[ACP] = a (2E)-enoyl-[ACP] + H2O [RHEA:13097]
  (3R)-hydroxydecanoyl-[ACP] = (2E)-decenoyl-[ACP] + H2O [RHEA:41860]
  a (3R)-hydroxyacyl-[ACP] + NADP(+) = a 3-oxoacyl-[ACP] + NADPH + H(+) [RHEA:17397]
  a fatty acyl-[ACP] + malonyl-[ACP] + H(+) = a 3-oxoacyl-[ACP] + holo-[ACP] + CO2 [RHEA:22836]
  holo-[ACP] + malonyl-CoA = malonyl-[ACP] + CoA [RHEA:41792]
  decanoyl-[ACP] + malonyl-[ACP] + H(+) = 3-oxododecanoyl-[ACP] + holo-[ACP] + CO2 [RHEA:41868]
  tetradecanoyl-[ACP] + malonyl-[ACP] + H(+) = 3-oxohexadecanoyl-[ACP] + holo-[ACP] + CO2 [RHEA:41900]
  octanoyl-[ACP] + malonyl-[ACP] + H(+) = 3-oxodecanoyl-[ACP] + holo-[ACP] + CO2 [RHEA:41852]
  hexanoyl-[ACP] + malonyl-[ACP] + H(+) = 3-oxooctanoyl-[ACP] + holo-[ACP] + CO2 [RHEA:41836]
  dodecanoyl-[ACP] + malonyl-[ACP] + H(+) = 3-oxotetradecanoyl-[ACP] + holo-[ACP] + CO2 [RHEA:41884]
  butanoyl-[ACP] + malonyl-[ACP] + H(+) = 3-oxohexanoyl-[ACP] + holo-[ACP] + CO2 [RHEA:41820]
  a 2,3-saturated acyl-[ACP] + NADP(+) = a (2E)-enoyl-[ACP] + NADPH + H(+) [RHEA:22564]
  (3R)-hydroxyhexadecanoyl-[ACP] = (2E)-hexadecenoyl-[ACP] + H2O [RHEA:41908]
  (3R)-hydroxyhexanoyl-[ACP] = (2E)-hexenoyl-[ACP] + H2O [RHEA:41828]
  3-oxodecanoyl-[ACP] + NADPH + H(+) = (3R)-hydroxydecanoyl-[ACP] + NADP(+) [RHEA:41856]
  3-oxohexanoyl-[ACP] + NADPH + H(+) = (3R)-hydroxyhexanoyl-[ACP] + NADP(+) [RHEA:41824]
  hexadecanoyl-[ACP] + malonyl-[ACP] + H(+) = 3-oxooctadecanoyl-[ACP] + holo-[ACP] + CO2 [RHEA:41916]
  (3R)-hydroxytetradecanoyl-[ACP] = (2E)-tetradecenoyl-[ACP] + H2O [RHEA:41892]
  3-oxobutanoyl-[ACP] + NADPH + H(+) = (3R)-hydroxybutanoyl-[ACP] + NADP(+) [RHEA:41804]
  (3R)-hydroxybutanoyl-[ACP] = (2E)-butenoyl-[ACP] + H2O [RHEA:41808]
  3-oxooctanoyl-[ACP] + NADPH + H(+) = (3R)-hydroxyoctanoyl-[ACP] + NADP(+) [RHEA:41840]
  (2E)-butenoyl-[ACP] + NADPH + H(+) = butanoyl-[ACP] + NADP(+) [RHEA:41812]
  (3R)-hydroxydodecanoyl-[ACP] = (2E)-dodecenoyl-[ACP] + H2O [RHEA:41876]
  (3R)-hydroxyoctanoyl-[ACP] = (2E)-octenoyl-[ACP] + H2O [RHEA:41844]
  3-oxohexadecanoyl-[ACP] + NADPH + H(+) = (3R)-hydroxyhexadecanoyl-[ACP] + NADP(+) [RHEA:41904]
  tetradecanoyl-[ACP] + H2O = tetradecanoate + holo-[ACP] + H(+) [RHEA:30123]
  3-oxooctadecanoyl-[ACP] + NADPH + H(+) = (3R)-hydroxyoctadecanoyl-[ACP] + NADP(+) [RHEA:41920]
  holo-[ACP] + acetyl-CoA = acetyl-[ACP] + CoA [RHEA:41788]
  hexadecanoyl-[ACP] + H2O = hexadecanoate + holo-[ACP] + H(+) [RHEA:41932]
  (2E)-tetradecenoyl-[ACP] + NADPH + H(+) = tetradecanoyl-[ACP] + NADP(+) [RHEA:41896]
  (2E)-hexenoyl-[ACP] + NADPH + H(+) = hexanoyl-[ACP] + NADP(+) [RHEA:41832]
  (2E)-hexadecenoyl-[ACP] + NADPH + H(+) = hexadecanoyl-[ACP] + NADP(+) [RHEA:41912]
  (2E)-octenoyl-[ACP] + NADPH + H(+) = octanoyl-[ACP] + NADP(+) [RHEA:41848]
  (3R)-hydroxyoctadecanoyl-[ACP] = (2E)-octadecenoyl-[ACP] + H2O [RHEA:41924]
  (2E)-octadecenoyl-[ACP] + NADPH + H(+) = octadecanoyl-[ACP] + NADP(+) [RHEA:41928]
  acetyl-[ACP] + malonyl-[ACP] + H(+) = 3-oxobutanoyl-[ACP] + holo-[ACP] + CO2 [RHEA:41800]
  3-oxotetradecanoyl-[ACP] + NADPH + H(+) = (3R)-hydroxytetradecanoyl-[ACP] + NADP(+) [RHEA:41888]
  3-oxododecanoyl-[ACP] + NADPH + H(+) = (3R)-hydroxydodecanoyl-[ACP] + NADP(+) [RHEA:41872]
  (2E)-decenoyl-[ACP] + NADPH + H(+) = decanoyl-[ACP] + NADP(+) [RHEA:41864]
  (2E)-dodecenoyl-[ACP] + NADPH + H(+) = dodecanoyl-[ACP] + NADP(+) [RHEA:41880]
Member: very-long-chain 3-oxoacyl-CoA synthase (EC 2.3.1.199). Genes: ELOVL7 (A0A8D0G264), ELOVL1 (A0A8D0GQP3)
  a very-long-chain acyl-CoA + malonyl-CoA + H(+) = a very-long-chain 3-oxoacyl-CoA + CO2 + CoA [RHEA:32727]
Member: very-long-chain 3-oxoacyl-CoA synthase (EC 2.3.1.199). Genes: ELOVL6 (A0A8D0HES4)
  a very-long-chain acyl-CoA + malonyl-CoA + H(+) = a very-long-chain 3-oxoacyl-CoA + CO2 + CoA [RHEA:32727]
  hexadecanoyl-CoA + malonyl-CoA + H(+) = 3-oxooctadecanoyl-CoA + CO2 + CoA [RHEA:35315]
  (9Z,12Z,15Z)-octadecatrienoyl-CoA + malonyl-CoA + H(+) = (11Z,14Z,17Z)-3-oxoeicosatrienoyl-CoA + CO2 + CoA [RHEA:36523]
  (9Z,12Z)-octadecadienoyl-CoA + malonyl-CoA + H(+) = (11Z,14Z)-3-oxoicosa-11,14-dienoyl-CoA + CO2 + CoA [RHEA:36503]
  (9Z)-octadecenoyl-CoA + malonyl-CoA + H(+) = 3-oxo-(11Z)-eicosenoyl-CoA + CO2 + CoA [RHEA:36511]
  (9Z)-hexadecenoyl-CoA + malonyl-CoA + H(+) = 3-oxo-(11Z)-octadecenoyl-CoA + CO2 + CoA [RHEA:39675]
  dodecanoyl-CoA + malonyl-CoA + H(+) = 3-oxotetradecanoyl-CoA + CO2 + CoA [RHEA:60140]
  tetradecanoyl-CoA + malonyl-CoA + H(+) = 3-oxohexadecanoyl-CoA + CO2 + CoA [RHEA:39167]
Member: [acyl-carrier-protein] S-malonyltransferase (EC 2.3.1.39). Genes: ENSSPUG00000010071.1 (A0A8D0GWD1)
  holo-[ACP] + malonyl-CoA = malonyl-[ACP] + CoA [RHEA:41792]
Member: very-long-chain (3R)-3-hydroxyacyl-CoA dehydratase (EC 4.2.1.134). Genes: ENSSPUG00000006201.1 (A0A8D0GK32), ENSSPUG00000009636.1 (A0A8D0GRJ0), ENSSPUG00000016748.1 (A0A8D0HCV5), ENSSPUG00000018026.1 (A0A8D0HQW9)
  a very-long-chain (3R)-3-hydroxyacyl-CoA = a very-long-chain (2E)-enoyl-CoA + H2O [RHEA:45812]
  (3R)-hydroxyhexadecanoyl-CoA = (2E)-hexadecenoyl-CoA + H2O [RHEA:39159]
